FAD biosynthesis in Oleiphilus messinensis

Class: Cofactor biosynthesis. Proteins placed by automatic annotation (unreviewed entries).

Sub-pathway: FAD from FMN
Step 1 of 1: FAD synthase (EC 2.7.7.2); riboflavin kinase (EC 2.7.1.26). Genes: OLMES_0821 (A0A1Y0I688)
  FMN + ATP + H(+) = FAD + diphosphate [RHEA:17237]
  riboflavin + ATP = FMN + ADP + H(+) [RHEA:14357]
